Organism: Rattus norvegicus (translated from human by orthology)

Regulation collected from pathway and interaction resources:
Signalling regulators without a cited paper, each activates [this gene product]: Akt1, Prkaca, Tnni3k [Wang]
A0A0G2JSI8 regulates transcription of [this gene product] [HTRIdb; PMID 20610535]
A0A8I5ZMQ8 induces transcription of [this gene product] [DoRothEA-A, HOCOMOCO, JASPAR, ORegAnno, PAZAR, ReMap, DoRothEA confidence A; PMID 22951020]
Foxp3 regulates transcription of [this gene product] [HTRIdb; PMID 20554955]
Binding partners, no direction known: A0A8I6AIZ9 [DOMINO, SPIKE; PMID 16055720]; A6IKF2 [DOMINO, SPIKE; PMID 16055720]; A6KD28 [DOMINO, SPIKE; PMID 16055720]; Abi1 [DOMINO, SPIKE; PMID 16055720]; Cyfip2 [DOMINO, SPIKE; PMID 16055720]; Diaph1 [DOMINO, SPIKE; PMID 16055720, 16713569]; ENSRNOG00000066746 [DOMINO, SPIKE; PMID 16055720]; Fmnl1 [DOMINO, SPIKE; PMID 16055720]; [this gene product] [HINT, HuRI; PMID 12957285, 26702831]; Hnrnpu [DOMINO, SPIKE; PMID 16055720]; Khdrbs1 [DOMINO, HINT, SPIKE; PMID 16055720, 26766589]; Mir100hgl [DOMINO, SPIKE; PMID 16055720]; Nckap1 [DOMINO, SPIKE; PMID 16055720]; Nckap1l [DOMINO, SPIKE; PMID 16055720]; Nckipsd [HINT, HuRI; PMID 33961781]; Ntaq1 [HuRI, IntAct; PMID 25416956, 27107012, 31515488, 32296183]; Pacsin1 [SPIKE; PMID 20936779]; Rplp0 [DOMINO, SPIKE; PMID 16055720]; Sfpq [DOMINO, HINT, SPIKE; PMID 16055720, 26766589]; Was [DOMINO, SPIKE; PMID 16055720, 16713569]; Wasf2 [DOMINO, SPIKE; PMID 16055720]

Target: Gas7
Identifier: A0A8I5ZM72